Pathway: Protein export - Kolteria novifilia
KEGG pathway knv03060
Organism: Kolteria novifilia (Prokaryotes > Bacteria > Planctomycetota > Kolteria)
The steps and any description are KEGG's general ones. This genome's genes are matched to them by orthology.
Only part of this genome's gene assignments is listed here.
Class: Genetic Information Processing > Folding, sorting and degradation

Genes
* secY (Pan216_10170): preprotein translocase subunit SecY [K03076]
* sipP (Pan216_05230): signal peptidase I [K03100; EC 3.4.21.89]
* lspA (Pan216_50660): signal peptidase II [K03101; EC 3.4.23.36]
* ffh (Pan216_02240): signal recognition particle subunit SRP54 [K03106; EC 3.6.5.4]
* ftsY (Pan216_14570): fused signal recognition particle receptor [K03110]
* tatC (Pan216_36070): sec-independent protein translocase protein TatC [K03118]
* yidC (Pan216_56290): YidC/Oxa1 family membrane protein insertase [K03217]
